Chorismate biosynthesis in Clostridium bovifaecis

Class: Metabolic intermediate biosynthesis. Proteins placed by automatic annotation (unreviewed entries).

Sub-pathway: chorismate from D-erythrose 4-phosphate and phosphoenolpyruvate
Step 2 of 7: 3-dehydroquinate synthase (EC 4.2.3.4). Genes: aroB (GOM49_01500, A0A6I6ENF1)
  7-phospho-2-dehydro-3-deoxy-D-arabino-heptonate = 3-dehydroquinate + phosphate [RHEA:21968]
Step 3 of 7: 3-dehydroquinate dehydratase (EC 4.2.1.10). Genes: aroQ (GOM49_01530, A0A6I6EZH6)
  3-dehydroquinate = 3-dehydroshikimate + H2O [RHEA:21096]
Step 4 of 7: shikimate dehydrogenase (NADP(+)) (EC 1.1.1.25). Genes: aroE (GOM49_01520, A0A6I6ESQ0)
  shikimate + NADP(+) = 3-dehydroshikimate + NADPH + H(+) [RHEA:17737]
Step 5 of 7: shikimate kinase (EC 2.7.1.71). Genes: aroK (GOM49_01525, A0A6I6ET77)
  shikimate + ATP = 3-phosphoshikimate + ADP + H(+) [RHEA:13121]
Step 7 of 7: chorismate synthase (EC 4.2.3.5). Genes: aroC (GOM49_01510, A0A6I6EYD4)
  5-O-(1-carboxyvinyl)-3-phosphoshikimate = chorismate + phosphate [RHEA:21020]
